long-chain fatty acid activation

Organism: Humulus lupulus
Source: HopCyc enzyme list, placed on PMN pathways by enzyme name (computationally predicted pathway/genome database)

Steps:
1. a long-chain fatty acid + coenzyme A + ATP => a long-chain fatty acyl-CoA + diphosphate + AMP (EC 6.2.1.3; RXN-7904)
   enzyme: Very long-chain acyl-CoA synthetase, encoded by 000000F.G101, 006115F.G5, 000814F.G6, 001471F.G1, 003055F.G25, 007143F.G2, 000280F.G5, 004119F.G4, 002676F.G5, 004460F.G12, 005638F.G7, 000026F.G3, 002407F.G13, 002186F.G12, 000466F.G41, 003991F.G8, 000119F.G87, 001068F.G23, 000323F.G23, 002076F.G5, 001154F.G40, 000002F.G31, 007871F.G2, 002186F.G14, 000626F.G71, 002700F.G11, 007124F.G7, 000516F.G19, 001805F.G13, 001258F.G18, 000129F.G45, 003070F.G7, 001733F.G12, 001560F.G7, 002676F.G4, 000101F.G28, 004239F.G6, 005495F.G16, 000415F.G14, 001531F.G11, 003027F.G4, 007373F.G10, 000250F.G38, 001663F.G12, 000002F.G32, 000070F.G45, 001258F.G16, 004939F.G1, 001101F.G26, 000079F.G73, 000516F.G20, 000990F.G11, 000017F.G101, 002203F.G4, 000411F.G16, 003565F.G7, 000038F.G56, 001767F.G19

Genes (58): 000000F.G101, 006115F.G5, 000814F.G6, 001471F.G1, 003055F.G25, 007143F.G2, 000280F.G5, 004119F.G4, 002676F.G5, 004460F.G12, 005638F.G7, 000026F.G3, 002407F.G13, 002186F.G12, 000466F.G41, 003991F.G8, 000119F.G87, 001068F.G23, 000323F.G23, 002076F.G5, 001154F.G40, 000002F.G31, 007871F.G2, 002186F.G14, 000626F.G71, 002700F.G11, 007124F.G7, 000516F.G19, 001805F.G13, 001258F.G18, 000129F.G45, 003070F.G7, 001733F.G12, 001560F.G7, 002676F.G4, 000101F.G28, 004239F.G6, 005495F.G16, 000415F.G14, 001531F.G11, 003027F.G4, 007373F.G10, 000250F.G38, 001663F.G12, 000002F.G32, 000070F.G45, 001258F.G16, 004939F.G1, 001101F.G26, 000079F.G73, 000516F.G20, 000990F.G11, 000017F.G101, 002203F.G4, 000411F.G16, 003565F.G7, 000038F.G56, 001767F.G19

Identifier: PWY-5143
Synonyms: long-chain acyl-CoA synthetase pathway
Pathway class: Metabolite Activation; Fatty Acid and Lipid Biosynthesis
Evidence in the reference record: experimental

Summary (from the reference record of this pathway):
Acyl-CoA synthetases (ACS) are important in intracellular movements of fatty acids. Intracellular membranes are generally barriers of acyl-CoAs, thus fatty acid transport involves the generation of free fatty acids and subsequent activation to acyl-CoAs after crossing the membrane. Acyl-CoAs are substrates for the biosynthesis of seed storage lipids, membrane lipids, wax, cutin and suberin. In plant cells, ACS activity has been detected in plastids, oil bodies, peroxisomes, mitochondria, and the ER. The Arabidopsis genome has nine functional genes encoding acyl-CoA synthetase[PMID 12177484]. Genetic and biochemical evidence have sorted physiological roles for some of them. The plastidial LACS9 contributes to the activation of de novo synthesized fatty acids during their exporting from the chloroplast[PMID 12177483]. LACS6 and LACS7 are peroxisome-localized and are involved in fatty acids beta-oxidation (fatty acid β-oxidation II (peroxisome)) in the peroxisome[PMID 12366803]. LACS2 is required for cutin biosynthesis (cutin biosynthesis). LACS2 was shown to activate the cutin monomer 16-hydroxypalmitate[PMID 14973169]. The resulted 16-hydroxypalmitoyl-CoA is a substrate for the second hydroxylation to yield another cutin monomer 10,16-dihydroxypalmitate.
